One subsystem of 2652276.4 (emmamglass/ProbioticsAndWomensHealth), a genome-scale metabolic model of Holdemanella porci: 3 reactions and 3 genes.
The model file names no subsystems; reactions are grouped by the subsystem or pathway that their identifiers have in BiGG, VMH, KEGG or MetaCyc, so a group may be only a fragment of its pathway.
Identifiers like euc:EC1_15870 are KEGG genes, often of other species, which seem to stand in for this genome's matching genes.

1. O-Phospho-4-hydroxy-L-threonine:2-oxoglutarate aminotransferase, EC 2.6.1.52
   4-(Phosphonooxy)-threonine + 2-Oxoglutarate ⇌ 2-Oxo-3-hydroxy-4-phosphobutanoate + L-Glutamate  (cytosol)
   Genes: euc:EC1_15870

2. O-Phospho-4-hydroxy-L-threonine phospho-lyase (adding water), EC 4.2.3.1
   H2O + 4-(Phosphonooxy)-threonine → 4-Hydroxy-L-threonine + Phosphate  (cytosol)
   Genes: euc:EC1_19520

3. PYRIDOXINE-4-DEHYDROGENASE-RXN, EC 1.1.1.65
   Pyridoxol + NADP ⇌ Pyridoxal + NADPH + H+  (cytosol)
   Genes: osi:DLJ48_00250

Subsystem: Vitamin B6 metabolism